Organism: Arthrobacter nitrophenolicus. Proteins placed by automatic annotation (unreviewed entries).

Member: molybdopterin molybdotransferase (EC 2.10.1.1). Genes: G205_22296 (L8TLP8), G205_13042 (L8TRC5), G205_13717 (L8TSD2), G205_09793 (L8TSZ0)
  adenylyl-molybdopterin + molybdate = Mo-molybdopterin + AMP + H(+) [RHEA:35047]
Member: cyclic pyranopterin monophosphate synthase (EC 4.6.1.17). Genes: moaC (G205_13047, L8TNE9), moaC (G205_22291, L8TNF4)
  (8S)-3',8-cyclo-7,8-dihydroguanosine 5'-triphosphate = cyclic pyranopterin phosphate + diphosphate [RHEA:49580]

Pathway: molybdopterin biosynthesis (cofactor biosynthesis) in Arthrobacter nitrophenolicus.
